Hypericibacter-adhaerens (paromita98/RECONSTRUCTION-OF-GENOME-SCALE-METABOLIC-MODEL): anaerobic energy metabolism (invertebrates, cytosol)
Organism: Hypericibacter adhaerens
18 reactions and 8 genes.

- H+ + ADP + Phosphoenolpyruvate => Pyruvate + ATP in the cytosol. ATP:pyruvate 2-O-phosphotransferase (EC 2.7.1.40), encoded by NZ_CP042582_1_4466086_4467474.
- 2-Oxoglutarate + L-Alanine <=> Pyruvate + L-Glutamate in the cytosol. L-Alanine:2-oxoglutarate aminotransferase (EC 2.6.1.2), no gene assigned.
- 2-Oxoglutarate + L-Aspartate <=> L-Glutamate + Oxaloacetate in the cytosol. L-Aspartate:2-oxoglutarate aminotransferase (EC 2.6.1.1), encoded by NZ_CP042582_1_1110880_1112058 or NZ_CP042582_1_1936858_1938024 or NZ_CP042582_1_2632796_2633956.
- 2-Oxoglutarate + L-Phenylalanine <=> L-Glutamate + Phenylpyruvate in the cytosol. L-Phenylalanine:2-oxoglutarate aminotransferase (EC 2.6.1.1, 2.6.1.57, 2.6.1.27), encoded by NZ_CP042582_1_1110883_1112049 or NZ_CP042582_1_1936858_1938024 or NZ_CP042582_1_2632796_2633956.
- 2-Oxoglutarate + L-Tyrosine <=> L-Glutamate + p-hydroxyphenylpyruvate in the cytosol. L-Tyrosine:2-oxoglutarate aminotransferase (EC 2.6.1.1), encoded by NZ_CP042582_1_1110880_1112058 or NZ_CP042582_1_1936858_1938024 or NZ_CP042582_1_2632796_2633956.
- 2-Oxoglutarate + L-Cysteine <=> L-Glutamate + Mercaptopyruvate in the cytosol. L-Cysteine:2-oxoglutarate aminotransferase (EC 2.6.1.1), encoded by NZ_CP042582_1_1110880_1112058 or NZ_CP042582_1_1936858_1938024 or NZ_CP042582_1_2632796_2633956.
- 2-Oxoglutarate + L-Cysteate <=> L-Glutamate + 3-Sulfopyruvate in the cytosol. L-Cysteate:2-oxoglutarate aminotransferase (EC 2.6.1.1), encoded by NZ_CP042582_1_1110880_1112058 or NZ_CP042582_1_1936858_1938024 or NZ_CP042582_1_2632796_2633956.
- 2-Oxoglutarate + 3-Sulfinoalanine <=> L-Glutamate + 3-Sulfinopyruvate in the cytosol. 3-Sulfino-L-alanine:2-oxoglutarate aminotransferase (EC 2.6.1.1), encoded by NZ_CP042582_1_1110880_1112058 or NZ_CP042582_1_1936858_1938024 or NZ_CP042582_1_2632796_2633956.
- 2-Oxoglutarate + (2S,4R)-2-amino-4-hydroxypentanedioate <=> L-Glutamate + (2R)-2-hydroxy-4-oxopentanedioate in the cytosol. L-erythro-4-Hydroxyglutamate:2-oxoglutarate aminotransferase (EC 2.6.1.1), encoded by NZ_CP042582_1_1110880_1112058 or NZ_CP042582_1_1936858_1938024 or NZ_CP042582_1_2632796_2633956.
- NAD + L-Malate <=> H+ + NADH + Oxaloacetate in the cytosol. (S)-malate:NAD+ oxidoreductase (EC 1.1.1.37), encoded by NZ_CP042582_1_4872494_4873447 or NZ_CP042582_1_5237069_5236122.
- L-Alanine <=> D-Alanine in the cytosol. alanine racemase (EC 5.1.1.10, 5.1.1.1), encoded by NZ_CP042582_1_3505806_3506873.
- H+ + Phosphoenolpyruvate + GDP => Pyruvate + GTP in the cytosol. GTP:pyruvate 2-O-phosphotransferase (EC 2.7.1.40), encoded by NZ_CP042582_1_4466086_4467474.
- H+ + Phosphoenolpyruvate + CDP => Pyruvate + CTP in the cytosol. CTP:pyruvate 2-O-phosphotransferase (EC 2.7.1.40), encoded by NZ_CP042582_1_4466086_4467474.
- H+ + UDP + Phosphoenolpyruvate => Pyruvate + UTP in the cytosol. UTP:pyruvate 2-O-phosphotransferase (EC 2.7.1.40), encoded by NZ_CP042582_1_4466086_4467474.
- H+ + Phosphoenolpyruvate + IDP => Pyruvate + ITP in the cytosol. ITP:pyruvate 2-O-phosphotransferase (EC 2.7.1.40), encoded by NZ_CP042582_1_4466086_4467474.
- H+ + Phosphoenolpyruvate + dADP => Pyruvate + dATP in the cytosol. dATP:pyruvate 2-O-phosphotransferase (EC 2.7.1.40), encoded by NZ_CP042582_1_4466086_4467474.
- H+ + Phosphoenolpyruvate + dGDP => Pyruvate + dGTP in the cytosol. dGTP:pyruvate 2-O-phosphotransferase (EC 2.7.1.40), encoded by NZ_CP042582_1_4466086_4467474.
- H+ + Phosphoenolpyruvate + NDP => Pyruvate + NTP in the cytosol. NTP:pyruvate O2-phosphotransferase (EC 2.7.1.40), encoded by NZ_CP042582_1_4466086_4467474.